Lipid metabolism > lipid degradation > fatty acid degradation > core beta-oxidation > 3-ketoacyl-CoA thiolase (KAT)
Capsicum annuum, MapMan bin assignment (PLAZA 5.0)

Identifier: 5.7.3.2.3
Parent bin: Lipid metabolism > lipid degradation > fatty acid degradation > core beta-oxidation

Genes assigned to this bin (2):
- CAN.G500.85
- CAN.G119.4
